# Nitrogen metabolism - Limnospira platensis
KEGG pathway arp00910
Organism: Limnospira platensis (Prokaryotes > Bacteria > Cyanobacteriota > Limnospira)
Derived from the reference map by orthology, which does not show that the pathway is active here.
Class: Metabolism > Energy metabolism

The biological process of the nitrogen cycle is a complex interplay among many microorganisms catalyzing different reactions, where nitrogen is found in various oxidation states ranging from +5 in nitrate to -3 in ammonia. The core nitrogen cycle involves four reduction pathways and two oxidation pathways. Nitrogen fixation is the process of reducing atmospheric molecular nitrogen to ammonia, a biologically useful reduced form incorporated into amino acids and other vital compounds. The ability of fixing atmospheric nitrogen by the nitrogenase enzyme complex is present in restricted prokaryotes (diazotrophs). The other reduction pathways are assimilatory nitrate reduction and dissimilatory nitrate reduction both for conversion to ammonia, and denitrification. Denitrification is a respiration in which nitrate or nitrite is reduced as a terminal electron acceptor under low oxygen or anoxic conditions, producing gaseous nitrogen compounds (N2, NO and N2O) to the atmosphere. The two oxidation pathways are nitrification and anaerobic ammonium oxidation (anammox). Nitrification is the oxidation of ammonia (NH3) with oxygen into nitrite followed by the oxidation of nitrite into nitrate. The first step is performed by ammonia-oxidizing microorganisms (e.g., Nitrosomonas and Nitrosococcus) and the second step by nitrite-oxidizing microorganisms (e.g., Nitrobacter). Anammox is a biochemical process of oxidizing ammonium (NH4+) into dinitrogen gas (N2) using nitrite as an electron acceptor. It occurs in the anammoxosome, a membrane bound compartment inside the cytoplasm, of anammox bacteria (e.g., Planctomycetes).

[Assimilatory nitrate reduction, nitrate => ammonia (module M00531, complete in this genome)]
(1) Nitrate => Nitrite. Nitrite + H2O + 2 Oxidized ferredoxin <=> Nitrate + 2 Reduced ferredoxin (R00791, EC 1.7.7.2). Catalysed by ferredoxin-nitrate reductase: narB (NIES39_C04890).
(2) Nitrite => Ammonia. Ammonia + 2 H2O + 6 Oxidized ferredoxin <=> Nitrite + 6 Reduced ferredoxin + 6 H+ (R00790, EC 1.7.7.1). Catalysed by ferredoxin-nitrite reductase: NIES39_G00870, nirA (NIES39_H00190).

[Further reactions]
  Ammonia => L-Glutamine. ATP + L-Glutamate + Ammonia <=> ADP + Orthophosphate + L-Glutamine (R00253, EC 6.3.1.2). Catalysed by glutamine synthetase: glnA (NIES39_J00500).
  L-Glutamine => L-Glutamate. 2 L-Glutamate + 2 Oxidized ferredoxin <=> L-Glutamine + 2-Oxoglutarate + 2 Reduced ferredoxin + 2 H+ (R00021, EC 1.4.7.1). Catalysed by glutamate synthase (ferredoxin): glsF (NIES39_J05540).
  L-Glutamate <=> Ammonia. L-Glutamate + NAD+ + H2O <=> 2-Oxoglutarate + Ammonia + NADH + H+ (R00243, EC 1.4.1.3). Catalysed by glutamate dehydrogenase (NAD(P)+): gdhA (NIES39_E01630).
  L-Glutamate <=> Ammonia. L-Glutamate + NADP+ + H2O <=> 2-Oxoglutarate + Ammonia + NADPH + H+ (R00248, EC 1.4.1.3). Catalysed by glutamate dehydrogenase (NAD(P)+): gdhA.
  HCO3- + Cyanate => Carbamate. Cyanate + H+ + HCO3- <=> CO2 + Carbamate (R03546, EC 4.2.1.104). Catalysed by cyanate lyase: cynS (NIES39_E04340).
  Hydroxylamine => Ammonia. Ammonia + NAD+ + H2O <=> Hydroxylamine + NADH + H+ (R00143, EC 1.7.99.1). Catalysed by hydroxylamine reductase: hcp (NIES39_L04050).
  Formamide => Ammonia + Formate. Formamide + H2O <=> Formate + Ammonia (R00524, EC 3.5.1.49). Catalysed by formamidase: NIES39_F00670.

[Other genes on the map]
  NIES39_C04900: nitrite transporter family protein [K02575]
  cynA (NIES39_O04440): putative cyanate ABC transporter substrate-binding protein [K15576]
  NIES39_E04290: putative nitrate ABC transport substrate-binding protein [K15576]
  nrtA (NIES39_O00880): nitrate ABC transport substrate-binding protein [K15576]
  NIES39_E04300: putative nitrate ABC transport permease protein [K15577]
  nrtB (NIES39_O00860): nitrate ABC-type transport permease protein [K15577]
  NIES39_E04310: putative nitrate ABC transport ATP-binding protein [K15578; EC 7.3.2.4]
  nrtC (NIES39_O00850): probable nitrate ABC transport system ATP-binding protein [K15578; EC 7.3.2.4]
  nrtC (NIES39_O00840): probable nitrate ABC transport system ATP-binding protein [K15579]

[Compounds on the reference map, across all species]
Oxygen; CO2; Ammonia; L-Glutamate; Formate; L-Glutamine; Nitrite; Carbamoyl phosphate; Hydroxylamine; Nitrate; HCO3-; Formamide; Nitric oxide; Nitrogen; Nitrile; Nitrous oxide; Cyanate; Carbamate; Hydrazine; Nitroalkane

[Modules complete in this genome]
  Assimilatory nitrate reduction, nitrate => ammonia (M00531)

[Related pathways]
  Arginine biosynthesis; Alanine, aspartate and glutamate metabolism; Cyanoamino acid metabolism; Glyoxylate and dicarboxylate metabolism; Methane metabolism; Other carbon fixation pathways
